Organism: Homo sapiens
Evidence: text mining, prediction, high-throughput screens or automatic expansion of pathway diagrams; not curated as such by hand

Text-mined or predicted regulation:
- ZBED1 (E3 SUMO-protein ligase ZBED1) induces transcription of [this gene product] [GEREDB; PMID 17888422]
- Transcription factors without a cited paper, each regulates transcription of [this gene product]: BCL3, FOS, JUND, MAX, NFYA, NFYB, PBX3, POU2F2, SP1, USF1, YY1 [ENCODE-proximal]; CEBPA, ETS1, MITF, SPI1, TFAP2C [PAZAR, DoRothEA confidence D]; CEBPZ, E2F7, HBP1, HMGN3, IRF3, SMAD5, SP2, TGIF2 [ReMap, DoRothEA confidence D]

Target: EIF4A1
Identifier: P60842
Protein name: Eukaryotic initiation factor 4A-I